Organism: Paracoccus alkenifer. Proteins placed by automatic annotation (unreviewed entries).

Sub-pathway: L-homoserine from L-aspartate
Step 1 of 3: aspartate kinase (EC 2.7.2.4). Genes: SAMN04488075_0045 (A0A1H6ND58)
  L-aspartate + ATP = 4-phospho-L-aspartate + ADP [RHEA:23776]
Step 2 of 3: aspartate-semialdehyde dehydrogenase (EC 1.2.1.11). Genes: asd (SAMN04488075_2721, A0A1H6N1E2)
  L-aspartate 4-semialdehyde + phosphate + NADP(+) = 4-phospho-L-aspartate + NADPH + H(+) [RHEA:24284]

Sub-pathway: L-methionine from L-homocysteine (MetE route)
Step 1 of 1: 5-methyltetrahydropteroyltriglutamate--homocysteine S-methyltransferase (EC 2.1.1.14). Genes: metE (SAMN04488075_0422, A0A1H6JSV2)
  5-methyltetrahydropteroyltri-L-glutamate + L-homocysteine = tetrahydropteroyltri-L-glutamate + L-methionine [RHEA:21196]

Sub-pathway: L-methionine from L-homocysteine (MetH route)
Step 1 of 1: methionine synthase (EC 2.1.1.13). Genes: SAMN04488075_1551 (A0A1H6LFK7)
  (6S)-5-methyl-5,6,7,8-tetrahydrofolate + L-homocysteine = (6S)-5,6,7,8-tetrahydrofolate + L-methionine [RHEA:11172]

Sub-pathway: O-acetyl-L-homoserine from L-homoserine
Step 1 of 1: homoserine O-acetyltransferase (EC 2.3.1.31). Genes: metAA (SAMN04488075_1330, A0A1H6LB98)
  L-homoserine + acetyl-CoA = O-acetyl-L-homoserine + CoA [RHEA:13701]

Not placed at a step:
Other members. Genes: SAMN04488075_0173 (A0A1H6JBW8)

Pathway: L-methionine biosynthesis via de novo pathway (amino-acid biosynthesis) in Paracoccus alkenifer.
